A KEGG organism pathway
Organism: Tachysurus fulvidraco (yellow catfish) (Eukaryotes > Animals > Fishes > Siluriformes)
Genes are placed on KEGG's reference pathway by orthology. The organism may not use every step.

## Interactions and regulation (reference wiring, genes placed by orthology)
Key: -> activation, -| inhibition, => induced expression, =| repressed expression, --- binding, -+- dissociation, ..> indirect effect, -/- lost interaction, ... state change.
nrcama --- nrcama
nrcama -> the complex of nrp2b/nrp2a + plxna2 group (plxna2, plxna1b, plxna3, plxna4, 113637026 [PLXNA]); ank2a/ank3b/113651265 [ANK3]; ezra; kcnq2b/kcnq2a/kcnq3
ank2a/ank3b/113651265 [ANK3] --- sptbn1 group (sptbn1, sptbn5, sptbn4a, sptan1, sptbn2, 113638809 [SPTBN1_4_5], 113660715 [SPTBN1_4_5])
ezra --- actb1/actb2
f11r.1 --- f11r.1
f11r.1 -> afdna; rapgef6/rapgef2b/rapgef2a; the complex of pard3aa + pard6ga group (pard6ga, pard6a, pard6b, pard6gb) + prkci; tjp1a group (tjp1a, tjp1b, tjp2a, 113634327 [TJP2])
rapgef6/rapgef2b/rapgef2a -> rap1aa/rap1ab/rap1b
afdna -> rap1aa/rap1ab/rap1b
nfasca/nfascb --- nrcama
cntn1a/cntn1b/cntn2 --- nrcama
gldn --- nrcama
ntn1a/ntn1b/ntn2 --- dcc
dcc -> ptk2ab/ptk2aa; nck1b; pak1; plcg1/plcg2
ptk2ab/ptk2aa -> fyna group (fyna, fynb, src, 113661997 [SRC])
fyna group -> rhoab group (rhoab, rhoca, rhoac, rhocb, rhoaa, 113637004 [RHOA])
plcg1/plcg2 -> D-myo-Inositol 1,4,5-trisphosphate
pak1 -> cdc42l2/cdc42/113649619 [CDC42]; rac1b/113662645 [RAC1]
nck1b -> cdc42l2/cdc42/113649619 [CDC42]; rac1b/113662645 [RAC1]
ntn1a/ntn1b/ntn2 --- the complex of unc5b group (unc5b, unc5a, unc5cb, unc5db, unc5da, 113639974 [UNC5]) + dcc
the complex of unc5b group + dcc -> ptpn11a/ptpn11b
src/113661997 [SRC] -> the complex of unc5b group + dcc (phosphorylation)
ptk2ab/ptk2aa -> the complex of unc5b group + dcc (phosphorylation)
itga5/itgb3a/itgb3b --- f11r.1
itgb2 group (itgb2, 113636950 [ITGAL], 113636962 [ITGAL], 125139423 [ITGAL]) --- f11r.1
jam2a group (jam2a, jam2b, jam3b, jam3a) --- jam2a/jam2b
jam2a/jam2b -> the complex of pard3aa + pard6ga group + prkci; tjp1a group
itga4/itgb1a/113637306 [ITGB1] --- jam2a/jam2b
jam2a group --- jam3b/jam3a
jam3b/jam3a -> the complex of pard3aa + pard6ga group + prkci; tjp1a group
vsig8a/cxadr/vsig8b --- jam3b/jam3a
113650084 [ITGAM] group (itgb2, 113650084 [ITGAM], 113653539 [ITGAM], 113653540 [ITGAM], 125145309 [ITGAM], 125145310 [ITGAM]) --- jam3b/jam3a
l1cama --- l1cama
l1cama -> kdr; fgfr1a; the complex of nrp1a/113637321 [NRP1] + plxna2 group; ank2a/ank3b/113651265 [ANK3]; ezra; map2
map2 --- tuba1a group (tuba1a, tuba8l2, tuba8l3, tuba5, tubb4bb, tubb1, tubb5, tubb2b, tubb6, tubb4bl, 113638508 [TUBA], 113641794 [TUBA], 113641795 [TUBA], 113641796 [TUBA], 113651095 [TUBA], 113651096 [TUBA], 113655196 [TUBA], 113655197 [TUBA], 113658925 [TUBA], 113661521 [TUBA], 113663749 [TUBA], 125138342 [TUBA], 125139074 [TUBA], 125140048 [TUBA], zgc:65894, 113640193 [TUBB], 113642458 [TUBB], 113642471 [TUBB], 113650826 [TUBB], 113655098 [TUBB], 113655162 [TUBB], 113655164 [TUBB], 113655206 [TUBB], 113655207 [TUBB], 113655208 [TUBB])
cntn1a/cntn1b/cntn2 --- l1cama
gldn --- nfasca/nfascb
nfasca/nfascb -> ank2a/ank3b/113651265 [ANK3]; ezra; scn8ab/scn8aa
slit1a --- robo1 group (robo1, robo2, 113639324 [ROBO1], 113639381 [ROBO2])
robo1 group -> srgap2 group (srgap2, srgap3, srgap1b, srgap1a, arhgap4b); abl1
robo1 group -| akt2 group (akt2, akt3a, akt1, akt3b)
abl1 -| ctnnb1/113637468 [CTNNB1] (phosphorylation)
ctnnb1/113637468 [CTNNB1] --- cdh2/113658423 [CDH2]
srgap2 group -| cdc42l2/cdc42/113649619 [CDC42]; rhoab group
akt2 group -| gsk3bb/gsk3ba (phosphorylation)
gsk3bb/gsk3ba -| ctnnb1/113637468 [CTNNB1] (phosphorylation)
robo3/113660485 [ROBO3] -> robo1 group
itgb2 --- jam3b/jam3a
itga5/itgb3a/itgb3b --- jam3b/jam3a
igsf5a --- igsf5a
igsf5a -> magi1b/magi1a
jam3b/jam3a --- vsig8a/cxadr/vsig8b
vsig8a/cxadr/vsig8b -> tjp1a/tjp1b; 113635402 [MPDZ]; magi1b/magi1a; rapgef6
magi1b/magi1a -> rap1aa/rap1ab/rap1b
rapgef6 -> rap1aa/rap1ab/rap1b
vsig8a/cxadr/vsig8b --- vsig8a/cxadr/vsig8b
nrcama --- nfasca/nfascb
the complex of cntnap1 + cntn1a/cntn1b --- nfasca/nfascb
robo2/113639381 [ROBO2] -| nck1b
robo2/113639381 [ROBO2] -> srgap2 group
srgap2 group -| the complex of myh11a group (myh11a, 113649257 [MYH9s], 113649260 [MYH9s], 113652884 [MYH9s]) + myl12.1 group (myl12.1, myl9b, myl9a, myl6, 113657323 [MYL12], zgc:153867)
nck1b -> the complex of wasla/113645843 [WASL] + pak4 group (pak4, pak6b, pak1, pak2a, pak2b, pak5, 113659370 [PAK6], 113646852 [PAK3])
the complex of wasla/113645843 [WASL] + pak4 group -> actb1/actb2
nphs1 -> nck1b
esama/esamb --- esama/esamb
esama/esamb -> magi1b/magi1a
clmpa/clmpb --- clmpa/clmpb
clmpa/clmpb -> tjp1a/tjp1b
cntn1a/cntn1b --- cntn1a/cntn1b
cntn1a/cntn1b -> epb41l3a group (epb41l3a, epb41l2, si:dkey-178k16.1, 113645174 [EPB41L1_2_3], 113656439 [EPB41L1_2_3]); fyna/fynb
epb41l3a group --- sptan1/sptbn2
nfasca/nfascb --- cntn1a/cntn1b
l1cama --- cntn1a/cntn1b
nrcama --- cntn1a/cntn1b
ptprz1b/ptprz1a --- cntn1a/cntn1b
cntn2 --- cntn2
cntn2 -> epb41l3a group; kcna1a group (kcna1a, kcna1b, kcna2b, kcna4, 113642724 [KCNA2], 113635682 [KCNA6]); lyn/113657552 [LYN]
cntnap1 -> cntn1a/cntn1b
slit3 --- the complex of robo1/113639324 [ROBO1] + robo4
the complex of robo1/113639324 [ROBO1] + robo4 -> unc5b group; cdc42l2/cdc42/113649619 [CDC42]; pxnb; git1
unc5b group -| kdr
git1 -| arf6a/arf6b
arf6a/arf6b -> rac1b/113662645 [RAC1]
pxnb -| arf6a/arf6b
cdc42l2/cdc42/113649619 [CDC42] -> baiap2a/baiap2b/zgc:158689
baiap2a/baiap2b/zgc:158689 -> actb1/actb2 (indirect effect)
ptprdb group (ptprdb, ptprfa, ptprfb, ptprsb, ptprsa, 113653934 [PTPRD]) --- ptprdb group
ptprdb group -> ppfia4 group (ppfia4, ppfia2, ppfia1, ppfia3); the complex of caskin1/si:dkeyp-9d4.3/113640962 [CASKIN] + caskb/caska; trioa/113662748 [TRIO]
ppfia4 group -> erc1a/erc1b; rims1b/113636257 [RIMS1]; git1; grip2b/grip1/grip2a
trioa/113662748 [TRIO] -> rhoab group; rac1b/113662645 [RAC1]
lrfn5b --- ptprdb group
lrrc4ba/lrrc4bb --- ptprdb group
lrrc4cb/lrrc4ca --- ptprfa/ptprfb
ncam1a/ncam2b/ncam1b --- cntn2
l1cama --- cntn2
nrcama --- cntn2
appa/appb --- cntn2
ptprz1b/ptprz1a --- cntn2
nphs1 --- nphs1; kirrel2 group (kirrel2, kirrel3a, kirrel3b, kirrel1a, kirrel1b)
kirrel2 group -> 113647023 [CD2AP]; tjp1a/tjp1b; nck1b/nck2b/nck2a; the complex of pard3aa + pard6ga group + prkci; caskb/caska
nck1b/nck2b/nck2a -> wasla/113645843 [WASL] (indirect effect)
wasla/113645843 [WASL] -> arpc5b group (arpc5b, arpc5a, arpc5la, arpc4, arpc4l, arpc3, arpc1a, arpc1b, actr3, actr3b, actr2b, actr2a, arpc2, zgc:86896, zgc:101810) (indirect effect)
arpc5b group -> actb1/actb2
tjp1a/tjp1b -> magi1b group (magi1b, magi1a, magi2b, magi2a) (indirect effect)
magi1b group -> actb1/actb2
113647023 [CD2AP] -> nphs2 (indirect effect)
nphs2 -> trpc6a/trpc6b; actb1/actb2
nphs1 -> 113647023 [CD2AP]; tjp1a/tjp1b; nck1b/nck2b/nck2a; the complex of pard3aa + pard6ga group + prkci
kirrel2 group --- nphs1; kirrel2 group
ntrk3a/ntrk3b --- ptprsb/ptprsa
ptprsb/ptprsa -> ctnnb1/113637468 [CTNNB1] (dephosphorylation)
ctnnb1/113637468 [CTNNB1] --- 113634238 [CDH1]
lrrtm4l1/113633941 [LRRTM4] --- ptprsb/ptprsa
slitrk5 group (slitrk5, slitrk6, slitrk2, 113648872 [SLITRK1]) --- ptprsb/ptprsa
il1rapl1a/il1rapl1b --- ptprdb/113653934 [PTPRD]
ptprdb/113653934 [PTPRD] -> mtss2b group (mtss2b, mtss1, mtss1la, 113647752 [MTSS1], 113653698 [MTSS1])
113637881 [IL1RAP] --- ptprdb/113653934 [PTPRD]
nlgn4xb group (nlgn4xb, nlgn3b, nlgn3a, nlgn2b, nlgn4xa, nlgn2a, nlgn1) --- ptprdb/113653934 [PTPRD]
mpz --- mpz
mpz -> pmp22b/pmp22a; mbpb/mbpa
rhoca group (rhoab, rhoca, rhoac, rhocb, rhoaa, rac1b, 113637004 [RHOA], 113662645 [RAC1]) -> ptk2ab/ptk2aa; bcar1; pxnb; mylk4b group (mylk4b, mylkb, mylk2, mylk5, mylka, mylk3, mylk4a, 113659049 [MYLK]) (indirect effect)
rhoca group -> msna/ezra/113648925 [RDX]; actn1/113640008 [ACTN1_4]
actn1/113640008 [ACTN1_4] --- actb1/actb2
msna/ezra/113648925 [RDX] --- actb1/actb2
prkcaa group (prkcaa, prkcab, prkcba, prkcbb, prkcg) -> mapk13 group (mapk13, mapk11, mapk12b, mapk12a, mapk14a, mapk14b, zgc:171775); mapk8a group (mapk8a, mapk9, mapk8b, mapk10); mapk3/mapk1 (indirect effect)
slitrk3b group (slitrk3b, slitrk3a, slitrk2, 113648872 [SLITRK1]) --- ptprdb/113653934 [PTPRD]
nectin3a group (nectin3a, nectin3b, nectin1b, nectin1a, nectin4b, nectin4a, 113634888 [NECTIN3], 113655705 [NECTIN3]) --- nectin1b/nectin1a
nectin1b/nectin1a -> afdna
afdna -> lmo7a; ssx2ipa group (ssx2ipa, si:ch211-286b5.4, 113658929 [SSX2IP], 125138473 [SSX2IP]); actn1/113640008 [ACTN1_4]; 113661069 [SORBS1]; vclb/vcla; cdc42l2/cdc42/113649619 [CDC42]
ssx2ipa group -> actb1/actb2
lmo7a -> actb1/actb2
actn1/113640008 [ACTN1_4] -> actb1/actb2
cdc42l2/cdc42/113649619 [CDC42] -> iqgap1 (indirect effect)
rap1aa/rap1ab/rap1b -> iqgap1 (indirect effect)
113661069 [SORBS1] -> actb1/actb2
vclb/vcla -> actb1/actb2
nectin3b group (nectin3a, nectin3b, 113634888 [NECTIN3], 113655705 [NECTIN3], si:ch73-22o12.1) --- si:ch73-22o12.1
si:ch73-22o12.1 -> afdna
GD1b/D-Galactosyl-N-acetyl-D-galactosaminyl-(N-acetylneuraminyl)-D-galactosyl-D-glucosylceramide/N-Acetylneuraminyl-D-galactosyl-N-acetyl-D-galactosaminyl-(N-acetylneuraminyl)-D-galactosyl-D-glucosylceramide --- mag/113643501 [MAG]
mag/113643501 [MAG] -> tuba1a group; dynll2a/dynll2b/dynll1
cd226 --- si:ch73-22o12.1
nectin1b group (nectin3a, nectin3b, nectin1b, nectin1a, nectin4b, nectin4a, 113634888 [NECTIN3], 113655705 [NECTIN3], si:ch73-22o12.1) --- 113634888 [NECTIN3] group (nectin3a, nectin3b, 113634888 [NECTIN3], 113655705 [NECTIN3])
113634888 [NECTIN3] group -> afdna
nectin1a group (nectin1b, nectin1a, nectin4b, nectin4a) --- nectin4b/nectin4a
nectin4b/nectin4a -> afdna
cadm4 group (cadm4, cadm1a, cadm1b, cadm2b, cadm2a, cadm3, nectin1b, nectin1a) --- cadm3
cadm3 -> caskb/caska; mpp3a group (mpp3a, mpp3b, pals2a, pals2b); epb41l3a group
mpp3a group -> actb1/actb2 (indirect effect)
caskb/caska -> actb1/actb2 (indirect effect)
epb41l3a group -> actb1/actb2 (indirect effect)
cadm1a group (cadm1a, cadm1b, cadm2b, cadm2a, nectin3a, nectin3b, cadm3, 113634888 [NECTIN3], 113655705 [NECTIN3]) --- cadm1a/cadm1b
cadm1a/cadm1b -> caskb/caska; mpp3a group; epb41l3a group
113642128 [CD84]/113643785 [CD84]/125145139 [CD84] --- 113642128 [CD84]/113643785 [CD84]/125145139 [CD84]
113642128 [CD84]/113643785 [CD84]/125145139 [CD84] -> sh2d1ab/sh2d1aa/113648766 [SH2D1A]; si:ch73-264p11.1; ptpn6/ptpn11a/ptpn11b; inpp5d; csk/113652551 [CSK]
sh2d1ab/sh2d1aa/113648766 [SH2D1A] -> fyna/fynb/lck
fyna/fynb/lck -> prkcq; inpp5d (phosphorylation)
inpp5d -> dok1b group (dok1b, dok1a, dok2, 113661345 [DOK2]) (indirect effect)
dok1b group -> rasa1a (indirect effect)
si:ch73-264p11.1 -> fyna/fynb
fyna/fynb -> plcg1/plcg2 (phosphorylation)
plcg1/plcg2 -> Calcium cation (indirect effect)
plcg1/plcg2 -> mapk3/mapk1 (indirect effect)
113644500 [CRTAM] --- cadm1a/cadm1b
si:ch73-22o12.1 --- cd226
cd226 -> the complex of itgb2 group + fyna/fynb; grb2b/grb2a
grb2b/grb2a -> lcp2a
grb2b/grb2a -> pik3r1 group (pik3r1, pik3r3b, pik3cb, pik3ca, pik3cd, zgc:158659) (indirect effect)
pik3r1 group -> akt2 group (indirect effect)
akt2 group -| foxo1a/foxo1b (phosphorylation)
lcp2a -> vav2/vav3a/113646616 [VAV] (indirect effect)
vav2/vav3a/113646616 [VAV] -> plcg1/plcg2 (indirect effect)
grb2b/grb2a -> inpp5d
inpp5d -| map2k1/map2k2b/map2k2a; pik3r1 group; traf6 (indirect effect)
113637882 [CD80] --- si:dkey-1h24.6
si:dkey-1h24.6 -> pik3r1 group; grb2b/grb2a
pik3r1 group -> pdpk1b/pdpk1a (indirect effect)
pdpk1b/pdpk1a -> akt2 group (indirect effect)

## Genes
mylk4b (113634351): myosin light chain kinase family member 4 isoform X1 [K00907; EC 2.7.11.18]
mylkb (113634552): myosin light chain kinase, smooth muscle [K00907; EC 2.7.11.18]
mylk2 (113635249): myosin light chain kinase 2, skeletal/cardiac muscle isoform X1 [K00907; EC 2.7.11.18]
mylk5 (113652221): myosin light chain kinase, smooth muscle isoform X1 [K00907; EC 2.7.11.18]
mylka (113654347): myosin light chain kinase, smooth muscle isoform X1 [K00907; EC 2.7.11.18]
113659049: myosin light chain kinase, smooth muscle-like isoform X1 [K00907; EC 2.7.11.18]
mylk3 (113660635): myosin light chain kinase 3 [K00907; EC 2.7.11.18]
mylk4a (113662245): myosin light chain kinase 2, skeletal/cardiac muscle isoform X1 [K00907; EC 2.7.11.18]
pik3cb (113637301): phosphatidylinositol 4,5-bisphosphate 3-kinase catalytic subunit beta isoform isoform X1 [K00922; EC 2.7.1.153]
zgc:158659 (113653046): phosphatidylinositol 4,5-bisphosphate 3-kinase catalytic subunit alpha isoform isoform X1 [K00922; EC 2.7.1.153]
pik3ca (113657753): phosphatidylinositol 4,5-bisphosphate 3-kinase catalytic subunit alpha isoform isoform X1 [K00922; EC 2.7.1.153]
pik3cd (113658190): phosphatidylinositol 4,5-bisphosphate 3-kinase catalytic subunit delta isoform [K00922; EC 2.7.1.153]
plcg1 (113651828): 1-phosphatidylinositol 4,5-bisphosphate phosphodiesterase gamma-1 isoform X1 [K01116; EC 3.1.4.11]
113637468: catenin beta 1 [K02105]
ctnnb1 (113644651): catenin beta 1 [K02105]
pik3r1 (113641408): phosphatidylinositol 3-kinase regulatory subunit alpha isoform X1 [K02649]
pik3r3b (113647639): phosphoinositide-3-kinase, regulatory subunit 3b (gamma) isoform X2 [K02649]
prkcaa (113634425): protein kinase C, alpha, a isoform X2 [K02677; EC 2.7.11.13]
prkcab (113639499): protein kinase C alpha type isoform X1 [K02677; EC 2.7.11.13]
gsk3bb (113648830): glycogen synthase kinase 3 beta, genome duplicate b isoform X1 [K03083; EC 2.7.11.26]
gsk3ba (113653100): glycogen synthase kinase-3 beta [K03083; EC 2.7.11.26]
inpp5d (113643071): phosphatidylinositol 3,4,5-trisphosphate 5-phosphatase 1 isoform X1 [K03084; EC 3.1.3.86]
traf6 (113636662): TNF receptor-associated factor 6 [K03175; EC 2.3.2.27]
fga (113652960): fibrinogen alpha chain [K03903]
fgb (113652973): fibrinogen beta chain [K03904]
fgg (113634840): fibrinogen gamma chain [K03905]
pard3aa (113644397): partitioning defective 3 homolog isoform X1 [K04237]
rasa1a (113637621): Ras GTPase-activating protein 1 [K04352]
rap1aa (113655771): Ras-related protein Rap-1A [K04353]
rap1ab (113656435): Ras-related protein Rap-1A [K04353]
fgfr1a (113656143): fibroblast growth factor receptor 1-A isoform X1 [K04362; EC 2.7.10.1]
grb2b (113639533): growth factor receptor-bound protein 2b [K04364]
grb2a (113658675): growth factor receptor-bound protein 2a [K04364]
map2k1 (113652659): dual specificity mitogen-activated protein kinase kinase 1 [K04368; EC 2.7.12.2]
map2k2b (113645293): dual specificity mitogen-activated protein kinase kinase 2b [K04369; EC 2.7.12.2]
map2k2a (113657741): dual specificity mitogen-activated protein kinase kinase 2a [K04369; EC 2.7.12.2]
mapk3 (113652158): mitogen-activated protein kinase 3 isoform X1 [K04371; EC 2.7.11.24]
mapk1 (113653322): mitogen-activated protein kinase 1 isoform X2 [K04371; EC 2.7.11.24]
rac1b (113639522): ras-related C3 botulinum toxin substrate 1b [K04392]
113662645: ras-related C3 botulinum toxin substrate 1-like [K04392]
cdc42l2 (113641937): cell division cycle 42 like 2 [K04393]
113649619: cell division control protein 42 homolog isoform X1 [K04393]
cdc42 (113657227): cell division control protein 42 homolog isoform X1 [K04393]
pak1 (113641635): serine/threonine-protein kinase PAK 1 isoform X1 [K04409; EC 2.7.11.1]
pak2a (113647127): serine/threonine-protein kinase PAK 2a isoform X1 [K04410; EC 2.7.11.1]
pak2b (113650838): serine/threonine-protein kinase PAK 2b [K04410; EC 2.7.11.1]
mapk8a (113639911): mitogen-activated protein kinase 8 isoform X1 [K04440; EC 2.7.11.24]
mapk9 (113646914): mitogen-activated protein kinase 9 isoform X1 [K04440; EC 2.7.11.24]
mapk8b (113650632): mitogen-activated protein kinase 8 isoform X1 [K04440; EC 2.7.11.24]
mapk10 (113654498): mitogen-activated protein kinase 10 isoform X1 [K04440; EC 2.7.11.24]
zgc:171775 (113642051): LOW QUALITY PROTEIN: STKc_p38 domain-containing protein [K04441; EC 2.7.11.24]
mapk13 (113645471): mitogen-activated protein kinase 13 [K04441; EC 2.7.11.24]
mapk11 (113647229): mitogen-activated protein kinase 11 isoform X1 [K04441; EC 2.7.11.24]
mapk12b (113647286): mitogen-activated protein kinase 12b [K04441; EC 2.7.11.24]
mapk12a (113652784): mitogen-activated protein kinase 12 [K04441; EC 2.7.11.24]
mapk14a (113656309): mitogen-activated protein kinase 14A isoform X1 [K04441; EC 2.7.11.24]
mapk14b (113661912): mitogen-activated protein kinase 14B isoform X1 [K04441; EC 2.7.11.24]
akt2 (113633955): RAC-beta serine/threonine-protein kinase [K04456; EC 2.7.11.1]
akt3a (113644958): RAC-gamma serine/threonine-protein kinase isoform X1 [K04456; EC 2.7.11.1]
akt1 (113659555): RAC-alpha serine/threonine-protein kinase [K04456; EC 2.7.11.1]
akt3b (113663628): RAC-gamma serine/threonine-protein kinase isoform X1 [K04456; EC 2.7.11.1]
rhoab (113634850): rho-related GTP-binding protein RhoA-B [K04513]
113637004: rho-related GTP-binding protein RhoA-B-like isoform X1 [K04513]
rhoca (113642944): ras homolog family member Ca [K04513]
rhoac (113650696): rho-related GTP-binding protein RhoA-C [K04513]
rhocb (113655778): rho-related GTP-binding protein RhoA-D [K04513]
rhoaa (113656907): rho-related GTP-binding protein RhoA-A [K04513]
appa (113648738): amyloid beta (A4) precursor protein a isoform X1 [K04520]
appb (113654473): amyloid beta (A4) precursor protein b isoform X1 [K04520]
113637881: interleukin 1 receptor accessory protein [K04723]
scn8ab (113649464): voltage-gated sodium channel type VIII alpha [K04840]
scn8aa (113658233): voltage-gated sodium channel type VIII alpha [K04840]
kcna1a (113635683): potassium voltage-gated channel Shaker-related subfamily A member 1 [K04874]
kcna1b (113645533): potassium voltage-gated channel Shaker-related subfamily A member 1 [K04874]
113642724: potassium voltage-gated channel Shaker-related subfamily A member 2 [K04875]
kcna2b (113650687): potassium voltage-gated channel Shaker-related subfamily A member 2 [K04875]
kcna4 (113636686): potassium voltage-gated channel Shaker-related subfamily A member 4 [K04877]
113635682: shaker-related potassium channel tsha2-like [K04879]
kcnq2b (113643268): potassium voltage-gated channel KQT-like subfamily member 2 [K04927]
kcnq2a (113656219): potassium voltage-gated channel KQT-like subfamily member 2 [K04927]
kcnq3 (113662135): potassium voltage-gated channel KQT-like subfamily member 3 [K04928]
trpc6a (113634940): transient receptor potential cation channel subfamily C member 6 [K04969]
trpc6b (113652679): transient receptor potential cation channel subfamily C member 6 [K04969]
kdr (113642586): vascular endothelial growth factor receptor 2 [K05098; EC 2.7.10.1]
ntrk3a (113648204): neurotrophic tyrosine kinase, receptor type 3 [K05101; EC 2.7.10.1]
ntrk3b (113653158): neurotrophic tyrosine kinase, receptor type 3 [K05101; EC 2.7.10.1]
il1rapl1a (113641033): interleukin-1 receptor accessory protein-like 1-A isoform X2 [K05170]
il1rapl1b (113657123): interleukin-1 receptor accessory protein-like 1-B isoform X1 [K05170]
113637882: T-lymphocyte activation antigen CD80 isoform X1 [K05412]
baiap2a (113639526): brain-specific angiogenesis inhibitor 1-associated protein 2a isoform X1 [K05627]
baiap2b (113653502): brain-specific angiogenesis inhibitor 1-associated protein 2 isoform X1 [K05627]
zgc:158689 (113659039): brain-specific angiogenesis inhibitor 1-associated protein 2 isoform X1 [K05627]
magi2b (113635701): atrophin-1 interacting protein 1 [K05629]
magi2a (113655139): atrophin-1 interacting protein 1 [K05629]
magi1b (113648592): atrophin-1 interacting protein 3 (BAI1-associated protein 1) [K05631]
magi1a (113656296): atrophin-1 interacting protein 3 (BAI1-associated protein 1) [K05631]
113634238: protocadherin Fat 4-like [K05689]
actb1 (113640465): actin, cytoplasmic 1 [K05692]
actb2 (113643994): actin, cytoplasmic 2 [K05692]
ptprfa (113642782): receptor-type tyrosine-protein phosphatase F [K05695; EC 3.1.3.48]
ptprfb (113650122): receptor-type tyrosine-protein phosphatase F [K05695; EC 3.1.3.48]
ptpn6 (113647758): tyrosine-protein phosphatase non-receptor type 6 [K05697; EC 3.1.3.48]
113640008: alpha-actinin-4 isoform X1 [K05699]
actn1 (113648360): alpha-actinin-1 isoform X1 [K05699]
vclb (113634801): vinculin b [K05700]
vcla (113636266): vinculin a isoform X2 [K05700]
tjp1a (113647378): tight junction protein 1 [K05701]
tjp1b (113659990): tight junction protein 1 [K05701]
afdna (113648263): afadin [K05702]
fyna (113651260): tyrosine-protein kinase fyna [K05703; EC 2.7.10.2]
fynb (113661162): tyrosine-protein kinase fynb isoform X1 [K05703; EC 2.7.10.2]
src (113641944): proto-oncogene tyrosine-protein kinase Src isoform X1 [K05704; EC 2.7.10.2]
113661997: proto-oncogene tyrosine-protein kinase Src-like isoform X1 [K05704; EC 2.7.10.2]
113636950: integrin alpha-M-like [K05718]
113636962: integrin alpha-X-like [K05718]
125139423: integrin alpha-D-like isoform X1 [K05718]
113637306: integrin beta-1 [K05719]
itgb1a (113644562): integrin beta-1a isoform X1 [K05719]
ptk2ab (113644728): focal adhesion kinase 1 isoform X1 [K05725; EC 2.7.10.2]
ptk2aa (113661577): protein tyrosine kinase 2aa isoform X10 [K05725; EC 2.7.10.2]
bcar1 (113652577): breast cancer anti-estrogen resistance protein 1 isoform X4 [K05726]
csk (113635912): C-terminal Src kinase [K05728; EC 2.7.10.4]
113652551: C-terminal Src kinase [K05728; EC 2.7.10.4]
vav2 (113646433): guanine nucleotide exchange factor VAV2 isoform X1 [K05730]
113646616: proto-oncogene vav-like [K05730]
vav3a (113651840): guanine nucleotide exchange factor VAV3 isoform X1 [K05730]
113646852: serine/threonine-protein kinase PAK 3-like isoform X1 [K05733; EC 2.7.11.1]
pak4 (113643669): serine/threonine-protein kinase PAK 4 [K05734; EC 2.7.11.1]
pak6b (113655566): serine/threonine-protein kinase PAK 6b isoform X1 [K05735; EC 2.7.11.1]
113659370: serine/threonine-protein kinase PAK 6 [K05735; EC 2.7.11.1]
pak5 (113644746): serine/threonine-protein kinase PAK 5 isoform X1 [K05736; EC 2.7.11.1]
git1 (113643430): ARF GTPase-activating protein GIT1 isoform X1 [K05737]
arpc5b (113640713): actin-related protein 2/3 complex subunit 5b [K05754]
arpc5a (113643653): actin-related protein 2/3 complex subunit 5a [K05754]
arpc5la (113663937): actin related protein 2/3 complex, subunit 5-like, a [K05754]
arpc4 (113642825): actin-related protein 2/3 complex subunit 4 [K05755]
arpc4l (113648556): actin related protein 2/3 complex, subunit 4, like isoform X1 [K05755]
arpc3 (113646458): actin-related protein 2/3 complex subunit 3 [K05756]
arpc1a (113650736): actin-related protein 2/3 complex subunit 1A [K05757]
arpc1b (113650738): actin-related protein 2/3 complex subunit 1B [K05757]
zgc:86896 (113663522): actin-related protein 2/3 complex subunit 1A-A isoform X1 [K05757]
arpc2 (113653150): actin-related protein 2/3 complex subunit 2 [K05758]
pxnb (113655995): uncharacterized protein pxnb isoform X3 [K05760]
113648925: radixin isoform X1 [K05762]
msna (113658394): moesin a [K05763]
lyn (113640329): tyrosine-protein kinase Lyn isoform X1 [K05854; EC 2.7.10.2]
113657552: tyrosine-protein kinase Lyn-like [K05854; EC 2.7.10.2]
lck (113641446): tyrosine-protein kinase Lck [K05856; EC 2.7.10.2]
plcg2 (113652640): 1-phosphatidylinositol 4,5-bisphosphate phosphodiesterase gamma-2 [K05859; EC 3.1.4.11]
prkci (113647149): protein kinase C iota type [K06069; EC 2.7.11.13]
nectin1b (113633942): nectin cell adhesion molecule 1b isoform X1 [K06081]
nectin1a (113634952): nectin cell adhesion molecule 1a isoform X1 [K06081]
lmo7a (113654300): LIM domain only protein 7 isoform X1 [K06084]
si:ch211-286b5.4 (113636419): afadin- and alpha-actinin-binding protein B isoform X2 [K06085]
ssx2ipa (113640190): synovial sarcoma, X breakpoint 2 interacting protein a [K06085]
113658929: afadin- and alpha-actinin-binding protein-like isoform X1 [K06085]
125138473: afadin- and alpha-actinin-binding protein-like [K06085]
113661069: sorbin and SH3 domain containing protein 1 [K06086]
f11r.1 (113655186): F11 receptor, tandem duplicate 1 [K06089]
pard6ga (113647394): par-6 family cell polarity regulator gamma a [K06093]
pard6a (113652723): partitioning defective 6 homolog alpha [K06093]
pard6b (113658299): partitioning defective 6 homolog beta [K06093]
pard6gb (113658996): par-6 family cell polarity regulator gamma b [K06093]
113635402: multiple PDZ domain protein [K06095]
113634327: tight junction protein 2 [K06098]
tjp2a (113653038): tight junction protein 2 [K06098]
caskb (113634452): calcium\/calmodulin-dependent serine protein kinase b isoform X1 [K06103; EC 2.7.11.1]
caska (113654202): peripheral plasma membrane protein CASK isoform X3 [K06103; EC 2.7.11.1]
sptan1 (113638645): spectrin alpha, non-erythrocytic (fodrin) [K06114]
113638809: spectrin beta, non-erythrocytic 1/4/5 [K06115]
sptbn1 (113646766): spectrin beta, non-erythrocytic 1/4/5 [K06115]
sptbn5 (113659831): spectrin beta, non-erythrocytic 1/4/5 [K06115]
113660715: spectrin beta, non-erythrocytic 1/4/5 [K06115]
sptbn4a (113662894): spectrin beta, non-erythrocytic 1/4/5 [K06115]
pdpk1b (113652089): 3-phosphoinositide-dependent protein kinase 1 isoform X1 [K06276; EC 2.7.11.1]
pdpk1a (113661748): 3-phosphoinositide-dependent protein kinase 1a [K06276; EC 2.7.11.1]
113634049: SLAM family member 5-like isoform X1 [K06449]
si:ch211-132g1.1 (113634083): T-cell surface antigen CD2 [K06449]
113650084: integrin alpha-M-like [K06461]
113653539: integrin alpha-M-like isoform X1 [K06461]
113653540: integrin alpha-M-like [K06461]
125145309: integrin alpha-M-like [K06461]
125145310: integrin alpha-M-like isoform X1 [K06461]
itgb2 (113654165): integrin beta-2 [K06464]
si:dkey-1h24.6 (113648746): T-cell-specific surface glycoprotein CD28 [K06470]
itga4 (113653117): integrin alpha-4 [K06483]
itga5 (113641741): integrin alpha-5 [K06484]
ncam1a (113634930): neural cell adhesion molecule 1a isoform X2 [K06491]
ncam2b (113654555): neural cell adhesion molecule 2 isoform X1 [K06491]
ncam1b (113660466): neural cell adhesion molecule 1b isoform X1 [K06491]
itgb3a (113638123): integrin beta-3a [K06493]
itgb3b (113651621): integrin beta-3b isoform X2 [K06493]
113642128: uncharacterized protein LOC113642128 [K06511]
113643785: uncharacterized protein LOC113643785 isoform X1 [K06511]
125145139: CD48 antigen-like [K06511]
si:ch73-22o12.1 (113643429): nectin-2 [K06531]
l1cama (113658183): neural cell adhesion molecule L1.2 isoform X1 [K06550]
cd226 (125140263): CD226 antigen isoform X1 [K06567]
113634888: nectin-3-like protein [K06592]
nectin3a (113636407): nectin-3-like protein [K06592]
nectin3b (113638616): nectin-3-like protein isoform X1 [K06592]
113655705: nectin-3-like protein isoform X1 [K06592]
nectin4b (113645180): poliovirus receptor-related 4 [K06593]
nectin4a (113657453): poliovirus receptor-related 4 [K06593]
abl1 (113634151): abelson tyrosine-protein kinase 1 [K06619; EC 2.7.10.2]
113637321: neuropilin-1a-like isoform X1 [K06724]
nrp1a (113644319): neuropilin-1a isoform X1 [K06724]
jam2a (113648657): junctional adhesion molecule 2A isoform X2 [K06735]
jam2b (125141386): junctional adhesion molecule 2b [K06735]
113658423: cadherin-2-like [K06736]
cdh2 (113664018): cadherin-2 [K06736]
113639324: roundabout, axon guidance receptor 1 [K06753]
robo1 (113661208): roundabout, axon guidance receptor 1 [K06753]
113639381: roundabout, axon guidance receptor 2 [K06754]
robo2 (113649083): roundabout, axon guidance receptor 2 [K06754]
robo3 (113645433): roundabout, axon guidance receptor 3 [K06755]
113660485: roundabout, axon guidance receptor 3 [K06755]
nrcama (113639162): neuronal cell adhesion molecule [K06756]
nfasca (113641531): neurofascin [K06757]
nfascb (113641730): neurofascin [K06757]
cntn1a (113639207): contactin 1 [K06759]
cntn1b (113645417): contactin 1 [K06759]
cntn2 (113641541): contactin 2 [K06760]
dcc (113636573): deleted in colorectal carcinoma [K06765]
mpz (113662137): myelin protein zero [K06770]
mag (113641876): myelin associated glycoprotein [K06771]
113643501: myelin associated glycoprotein [K06771]
113653934: receptor-type tyrosine-protein phosphatase delta [K06777; EC 3.1.3.48]
ptprdb (113660759): receptor-type tyrosine-protein phosphatase delta [K06777; EC 3.1.3.48]
ptprsb (113645332): receptor-type tyrosine-protein phosphatase S [K06778; EC 3.1.3.48]
ptprsa (113651000): receptor-type tyrosine-protein phosphatase S [K06778; EC 3.1.3.48]
cadm3 (113662127): cell adhesion molecule 3 [K06780]
cadm1a (113634919): cell adhesion molecule 1 [K06781]
cadm1b (113660510): cell adhesion molecule 1 [K06781]
cadm2b (113643416): cell adhesion molecule 2 [K06782]
cadm2a (113644980): cell adhesion molecule 2 [K06782]
cadm4 (113646963): cell adhesion molecule 4 [K06783]
robo4 (113651873): roundabout, axon guidance receptor 4 [K06784]
jam3b (113649863): junctional adhesion molecule 3 [K06785]
jam3a (113660474): junctional adhesion molecule 3 [K06785]
igsf5a (113650201): junctional adhesion molecule 4 [K06786]
esama (113645552): endothelial cell adhesion molecule [K06787]
esamb (113660427): endothelial cell adhesion molecule [K06787]
vsig8a (113640631): coxsackievirus and adenovirus receptor [K06788]
cxadr (113650260): coxsackievirus and adenovirus receptor [K06788]
vsig8b (113658510): coxsackievirus and adenovirus receptor [K06788]
clmpa (113650389): adipocyte-specific adhesion molecule [K06789]
clmpb (113652581): adipocyte-specific adhesion molecule [K06789]
nrp2b (113654316): neuropilin-2b isoform X1 [K06819]
nrp2a (113661870): neuropilin-2a isoform X1 [K06819]
113637026: plexin A [K06820]
plxna2 (113641972): plexin A [K06820]
plxna1b (113643221): plexin A [K06820]
plxna3 (113645464): plexin A [K06820]
plxna4 (113656663): plexin A [K06820]
slit1a (113661801): slit homolog 1a isoform X1 [K06838]
ntn1a (113634989): netrin-1a [K06843]
ntn1b (113639590): netrin-1b [K06843]
ntn2 (113647440): netrin 2 [K06843]
slit3 (113635999): slit homolog 3 protein [K06850]
foxo1a (113643548): forkhead box protein O1-A [K07201]
foxo1b (113650364): forkhead box protein O1-B [K07201]
ptpn11a (113638452): tyrosine-protein phosphatase non-receptor type 11 isoform X1 [K07293; EC 3.1.3.48]
ptpn11b (113658113): tyrosine-protein phosphatase non-receptor type 11b isoform X1 [K07293; EC 3.1.3.48]
lcp2a (113649029): lymphocyte cytosolic protein 2 [K07361]
nck1b (113651085): NCK adaptor protein 1 [K07365]
113638508: tubulin alpha-1B chain-like [K07374]
113641794: tubulin alpha chain-like [K07374]
113641795: tubulin alpha chain-like [K07374]
113641796: tubulin alpha chain [K07374]
tuba1a (113641797): tubulin alpha-1A chain [K07374]
tuba8l2 (113648863): tubulin, alpha 8 like 2 [K07374]
113651095: tubulin alpha-1B chain-like [K07374]
113651096: tubulin alpha-1B chain-like [K07374]
tuba8l3 (113654292): tubulin, alpha 8 like 3 [K07374]
113655196: tubulin alpha-1A chain [K07374]
113655197: tubulin alpha-1B chain-like [K07374]
tuba5 (113655730): tubulin alpha 5 isoform X1 [K07374]
113658925: tubulin alpha-1B chain-like [K07374]
113661521: tubulin alpha-8 chain [K07374]
113663749: tubulin alpha-1B chain-like [K07374]
125138342: tubulin alpha chain-like [K07374]
125139074: tubulin alpha-1B chain-like [K07374]
125140048: tubulin alpha chain-like [K07374]
tubb4bb (113635679): tubulin beta-4b chain [K07375]
zgc:65894 (113636366): tubulin beta-4B chain [K07375]
113640193: tubulin beta chain-like [K07375]
113642458: tubulin beta-4B chain-like [K07375]
113642471: tubulin beta chain-like isoform X2 [K07375]
tubb1 (113643215): tubulin beta-1 chain [K07375]
tubb5 (113643660): tubulin beta-5 chain [K07375]
tubb2b (113644209): tubulin beta-2b chain [K07375]
tubb6 (113644478): tubulin, beta 6 class V [K07375]
113650826: tubulin beta-3 chain [K07375]
113655098: tubulin beta-4B chain-like [K07375]
113655162: tubulin beta chain-like isoform X1 [K07375]
113655164: tubulin beta-4B chain [K07375]
113655206: tubulin beta-4B chain-like [K07375]
113655207: tubulin beta-4B chain-like [K07375]
113655208: tubulin beta-4B chain-like [K07375]
tubb4bl (113661972): tubulin beta-4B chain [K07375]
nlgn4xb (113642121): neuroligin 4 X-linked b [K07378]
nlgn3b (113643856): neuroligin-3b isoform X1 [K07378]
nlgn3a (113647740): neuroligin-3a isoform X1 [K07378]
nlgn2b (113650296): neuroligin-2b isoform X1 [K07378]
nlgn4xa (113654127): neuroligin 4 X-linked a isoform X1 [K07378]
nlgn2a (113654691): neuroligin-2a isoform X1 [K07378]
nlgn1 (113657764): neuroligin-1 isoform X1 [K07378]
cntnap1 (113652117): contactin associated protein 1 [K07379]
unc5b (113636300): netrin receptor unc-5 [K07521]
unc5a (113637479): netrin receptor unc-5 [K07521]
unc5cb (113638479): netrin receptor unc-5 [K07521]
unc5db (113639799): netrin receptor unc-5 [K07521]
113639974: netrin receptor unc-5 [K07521]
unc5da (113663593): netrin receptor unc-5 [K07521]
lrrc4cb (113636716): netrin-G1 ligand [K07523]
lrrc4ca (113659926): netrin-G1 ligand [K07523]
srgap2 (113641564): SLIT-ROBO Rho GTPase-activating protein 2 isoform X1 [K07526]
srgap3 (113642872): SLIT-ROBO Rho GTPase-activating protein 3 isoform X1 [K07526]
srgap1b (113645848): SLIT-ROBO Rho GTPase-activating protein 1b [K07526]
srgap1a (113652496): SLIT-ROBO Rho GTPase-activating protein 1 isoform X1 [K07526]
arhgap4b (113658186): rho GTPase-activating protein 4 isoform X1 [K07526]
rap1b (113645502): Ras-related protein Rap-1B [K07836]
arf6a (113644542): ADP-ribosylation factor 6a [K07941]
arf6b (113659357): ADP-ribosylation factor 6b [K07941]
si:ch73-264p11.1 (113646353): SH2 domain-containing protein 1B [K07989]
sh2d1ab (113635568): SH2 domain-containing protein 1A [K07990]
113648766: SH2 domain-containing protein 1A [K07990]
sh2d1aa (113653862): SH2 domain-containing protein 1A [K07990]
ezra (113659536): ezrin a [K08007]
rapgef2b (113647706): Rap guanine nucleotide exchange factor 2 [K08018]
rapgef2a (113660687): Rap guanine nucleotide exchange factor 2 [K08018]
rapgef6 (113638599): Rap guanine nucleotide exchange factor 6 [K08020]
ptprz1b (113645884): receptor-type tyrosine-protein phosphatase zeta isoform X1 [K08114; EC 3.1.3.48]
ptprz1a (113660122): receptor-type tyrosine-protein phosphatase zeta isoform X1 [K08114; EC 3.1.3.48]
trioa (113661659): triple functional domain protein isoform X1 [K08810; EC 2.7.11.1]
113662748: triple functional domain protein-like isoform X1 [K08810; EC 2.7.11.1]
ank2a (113661786): ankyrin-2 [K09255]
ank3b (113649363): ankyrin-3 [K09259]
113651265: ankyrin-3 [K09259]
113649257: myosin-9-like [K10352]
113649260: myosin-10 isoform X1 [K10352]
myh11a (113649267): myosin-11a isoform X1 [K10352]
113652884: myosin-9-like isoform X1 [K10352]
dynll2a (113636768): dynein light chain LC8-type [K10418]
dynll2b (113646867): dynein light chain LC8-type [K10418]
dynll1 (113658518): dynein light chain LC8-type [K10418]
map2 (113648187): microtubule-associated protein 2 [K10430]
myl6 (113651655): myosin light chain 6 [K12751]
zgc:153867 (113658236): myosin light chain 6 [K12751]
myl9b (113642920): myosin regulatory light polypeptide 9b [K12755]
myl9a (113655192): myosin regulatory light polypeptide 9 [K12755]
113657323: myosin regulatory light chain 2, smooth muscle minor isoform isoform X1 [K12757]
myl12.1 (113657380): myosin, light chain 12, genome duplicate 1 [K12757]
113647023: CD2-associated protein isoform X1 [K13738]
dok1b (113640311): docking protein 1 [K14752]
dok1a (113642366): docking protein 1 [K14752]
113636257: regulating synaptic membrane exocytosis protein 1 isoform X1 [K15291]
rims1b (113663851): regulating synaptic membrane exocytosis protein 1 isoform X1 [K15291]
erc1a (113636164): ELKS\/Rab6-interacting\/CAST family member 1a isoform X1 [K16072]
erc1b (113645673): ELKS\/Rab6-interacting\/CAST family member 1 isoform X3 [K16072]
lrfn5b (113644544): leucine-rich repeat and fibronectin type-III domain-containing protein 5 [K16358]
lrrc4ba (113633916): netrin-G3 ligand [K16360]
lrrc4bb (113647439): netrin-G3 ligand [K16360]
113644500: cytotoxic and regulatory T-cell molecule [K16361]
gldn (113640937): gliomedin [K16364]
iqgap1 (113636729): ras GTPase-activating-like protein IQGAP1 [K16848]
actr2b (113645060): actin-related protein 2-B [K17260]
zgc:101810 (113662990): actin-related protein 2-B [K17260]
actr2a (113663602): actin-related protein 2-A [K17260]
mbpb (113646821): myelin basic protein [K17269]
mbpa (113661378): myelin basic protein [K17269]
prkcq (113647271): novel protein kinase C theta type [K18052; EC 2.7.11.13]
nphs2 (113657797): podocin [K18268]
actr3 (113654252): actin-related protein 3 [K18584]
actr3b (113656629): actin-related protein 3B isoform X1 [K18584]
pmp22b (113634078): peripheral myelin protein 22 [K19289]
pmp22a (113639470): peripheral myelin protein 22 [K19289]
prkcba (113640400): classical protein kinase C beta type [K19662; EC 2.7.11.13]
prkcbb (113659158): classical protein kinase C beta type [K19662; EC 2.7.11.13]
prkcg (113643727): classical protein kinase C gamma type [K19663; EC 2.7.11.13]
nck2b (113634598): NCK adaptor protein 2 [K19862]
nck2a (113654480): NCK adaptor protein 2 [K19862]
mtss2b (113636728): protein MTSS 2 isoform X1 [K20128]
mtss1 (113642904): protein MTSS 1 isoform X1 [K20128]
113647752: protein MTSS 1-like isoform X10 [K20128]
mtss1la (113652742): MTSS I-BAR domain containing 2a isoform X1 [K20128]
113653698: protein MTSS 1 isoform X1 [K20128]
dok2 (113656816): docking protein 2 [K20234]
113661345: docking protein 2 [K20234]
grip2b (113639117): glutamate receptor-interacting protein 2 isoform X1 [K20251]
grip1 (113645731): glutamate receptor-interacting protein 1 isoform X5 [K20251]
grip2a (113645886): glutamate receptor-interacting protein 2a isoform X2 [K20251]
si:dkeyp-9d4.3 (113637335): caskin-1 isoform X1 [K21952]
113640962: caskin-2 isoform X1 [K21952]
caskin1 (113659264): caskin-1 isoform X5 [K21952]
113645843: neural Wiskott-Aldrich syndrome protein-like [K23612]
wasla (113660121): WASP like actin nucleation promoting factor a isoform X4 [K23612]
sptbn2 (113650967): spectrin beta, non-erythrocytic 2 [K23932]
si:dkey-178k16.1 (113641970): band 4.1-like protein 1/2/3 [K23961]
epb41l3a (113644476): band 4.1-like protein 1/2/3 [K23961]
113645174: band 4.1-like protein 1/2/3 [K23961]
epb41l2 (113648439): band 4.1-like protein 1/2/3 [K23961]
113656439: band 4.1-like protein 1/2/3 [K23961]
mpp3a (113652139): MAGUK p55 subfamily member 3 [K24049]
mpp3b (113662651): MAGUK p55 subfamily member 3 [K24049]
nphs1 (113642327): nephrin [K24496]
113648872: SLIT and NTRK-like protein 1 [K25832]
slitrk2 (113647690): SLIT and NTRK-like protein 2 [K25833]
slitrk3b (113647003): SLIT and NTRK-like protein 3 [K25834]
slitrk3a (113661886): SLIT and NTRK-like protein 3 [K25834]
slitrk5 (113648740): SLIT and NTRK-like protein 5 [K25836]
slitrk6 (113648871): SLIT and NTRK-like protein 6 [K25837]
kirrel2 (113643440): Kirrel/Neph family protein [K25874]
kirrel3a (113650342): Kirrel/Neph family protein [K25874]
kirrel3b (113652584): Kirrel/Neph family protein [K25874]
kirrel1a (113657513): Kirrel/Neph family protein [K25874]
kirrel1b (113662136): Kirrel/Neph family protein [K25874]
ppfia4 (113641526): liprin-alpha-4 isoform X1 [K26226]
ppfia2 (113651883): liprin-alpha-2 isoform X1 [K26226]
ppfia1 (113656719): liprin-alpha-1 isoform X16 [K26226]
ppfia3 (113663914): liprin-alpha-3 [K26226]
pals2a (113644321): MAGUK p55 subfamily member 6 [K28619]
pals2b (113649618): MAGUK p55 subfamily member 6 [K28619]
113633941: leucine-rich repeat transmembrane neuronal protein 4 [K28622]
lrrtm4l1 (113653533): leucine rich repeat transmembrane neuronal 4 like 1 [K28622]

Name of this pathway: IgSF CAM signaling - Tachysurus fulvidraco (yellow catfish)
KEGG pathway tfd04517
